# O-Antigen nucleotide sugar biosynthesis - Infirmifilum lucidum
KEGG pathway thel00541
Organism: Infirmifilum lucidum (Prokaryotes > Archaea > Thermoproteota > Infirmifilum)
The steps and any description are KEGG's general ones. This genome's genes are matched to them by orthology.
Only part of this genome's gene assignments is listed here.
Class: Metabolism > Glycan biosynthesis and metabolism

dTDP-L-Rha biosynthesis, Glc-1P => dTDP-L-Rha (module M00793, complete in this genome)
Step 1: D-Glucose 1-phosphate => dTDP-glucose. dTTP + D-Glucose 1-phosphate <=> Diphosphate + dTDP-glucose (R02328, EC 2.7.7.24). Catalysed by glucose-1-phosphate thymidylyltransferase: IG193_01945, IG193_07135.
Step 2: dTDP-glucose => dTDP-4-oxo-6-deoxy-D-glucose. dTDP-glucose <=> dTDP-4-oxo-6-deoxy-D-glucose + H2O (R06513, EC 4.2.1.46). Catalysed by dTDP-glucose 4,6-dehydratase: rfbB (IG193_01950).
Step 3: dTDP-4-oxo-6-deoxy-D-glucose <=> dTDP-4-dehydro-beta-L-rhamnose (R06514, EC 5.1.3.13). Catalysed by dTDP-4-dehydrorhamnose 3,5-epimerase: rfbC (IG193_01960).
Step 4: dTDP-4-dehydro-beta-L-rhamnose => dTDP-L-rhamnose. dTDP-L-rhamnose + NADP+ <=> dTDP-4-dehydro-beta-L-rhamnose + NADPH + H+ (R02777, EC 1.1.1.133). Catalysed by dTDP-4-dehydrorhamnose reductase: rfbD (IG193_01955).

Further reactions
UDP-2-acetamido-3-amino-2,3-dideoxy-alpha-D-glucuronate => UDP-2,3-diacetamido-2,3-dideoxy-alpha-D-glucuronate. Acetyl-CoA + UDP-2-acetamido-3-amino-2,3-dideoxy-alpha-D-glucuronate <=> CoA + UDP-2,3-diacetamido-2,3-dideoxy-alpha-D-glucuronate (R10100, EC 2.3.1.201). Catalysed by UDP-2-acetamido-3-amino-2,3-dideoxy-glucuronate N-acetyltransferase: IG193_03435.
GDP-4-dehydro-6-deoxy-D-mannose => GDP-4-amino-4,6-dideoxy-alpha-D-mannose. GDP-4-amino-4,6-dideoxy-alpha-D-mannose + 2-Oxoglutarate <=> GDP-4-dehydro-6-deoxy-D-mannose + L-Glutamate (R10460, EC 2.6.1.102). Catalysed by perosamine synthetase: IG193_07000.
D-Mannose 1-phosphate <=> GDP-mannose. GTP + D-Mannose 1-phosphate <=> Diphosphate + GDP-mannose (R00885, EC 2.7.7.13). Catalysed by mannose-1-phosphate guanylyltransferase: IG193_02260, IG193_03245, IG193_06985.
D-Glucose 1-phosphate <=> UDP-glucose. UTP + D-Glucose 1-phosphate <=> Diphosphate + UDP-glucose (R00289, EC 2.7.7.9). Catalysed by UTP--glucose-1-phosphate uridylyltransferase: IG193_07645.

Modules complete in this genome
dTDP-L-Rha biosynthesis, Glc-1P => dTDP-L-Rha (M00793)
